# Cell cycle organisation > DNA replication > preinitiation > MCM replicative DNA helicase complex

Organism: Zostera marina
Source: MapMan bin assignment (PLAZA 5.0)

Cell cycle organisation > DNA replication > preinitiation > MCM replicative DNA helicase complex > component MCM2 (1):
Zosma01g37960

Cell cycle organisation > DNA replication > preinitiation > MCM replicative DNA helicase complex > component MCM3 (1):
Zosma01g11400

Cell cycle organisation > DNA replication > preinitiation > MCM replicative DNA helicase complex > component MCM4 (1):
Zosma04g09010

Cell cycle organisation > DNA replication > preinitiation > MCM replicative DNA helicase complex > component MCM5 (1):
Zosma03g27110

Cell cycle organisation > DNA replication > preinitiation > MCM replicative DNA helicase complex > component MCM6 (1):
Zosma06g30030

Cell cycle organisation > DNA replication > preinitiation > MCM replicative DNA helicase complex > component MCM7 (1):
- Zosma01g27680

Cell cycle organisation > DNA replication > preinitiation > MCM replicative DNA helicase complex > associated component ETG1 (1):
- Zosma06g27190

Cell cycle organisation > DNA replication > preinitiation > MCM replicative DNA helicase complex > associated component BICE1 (1):
Zosma06g07400

Identifier: 13.2.1.2
Parent bin: Cell cycle organisation > DNA replication > preinitiation
Child terms with annotated genes: Cell cycle organisation > DNA replication > preinitiation > MCM replicative DNA helicase complex > component MCM2 (1); Cell cycle organisation > DNA replication > preinitiation > MCM replicative DNA helicase complex > component MCM3 (1); Cell cycle organisation > DNA replication > preinitiation > MCM replicative DNA helicase complex > component MCM4 (1); Cell cycle organisation > DNA replication > preinitiation > MCM replicative DNA helicase complex > component MCM5 (1); Cell cycle organisation > DNA replication > preinitiation > MCM replicative DNA helicase complex > component MCM6 (1); Cell cycle organisation > DNA replication > preinitiation > MCM replicative DNA helicase complex > component MCM7 (1); Cell cycle organisation > DNA replication > preinitiation > MCM replicative DNA helicase complex > associated component ETG1 (1); Cell cycle organisation > DNA replication > preinitiation > MCM replicative DNA helicase complex > associated component BICE1 (1)
